# Amino sugar and nucleotide sugar metabolism - Roseinatronobacter sp. S2
KEGG pathway pbae00520
Organism: Roseinatronobacter sp. S2 (Prokaryotes > Bacteria > Alphaproteobacteria > Roseinatronobacter)
Projected from a reference pathway through KEGG orthologs, so not all of it need apply to this organism.
Class: Metabolism > Glycan biosynthesis and metabolism

UDP-MurNAc biosynthesis, Fru-6P => UDP-MurNAc (module M00995, complete in this genome)
Step 1: D-Fructose 6-phosphate => D-Glucosamine 6-phosphate. L-Glutamine + D-Fructose 6-phosphate <=> L-Glutamate + D-Glucosamine 6-phosphate (R00768, EC 2.6.1.16). Catalysed by glutamine---fructose-6-phosphate transaminase (isomerizing): P8S53_06370, glmS (P8S53_11135).
Step 2: D-Glucosamine 6-phosphate <=> alpha-D-Glucosamine 1-phosphate. alpha-D-Glucosamine 1-phosphate <=> D-Glucosamine 6-phosphate (R02060, EC 5.4.2.10). Catalysed by phosphoglucosamine mutase: glmM (P8S53_12010).
Step 3: alpha-D-Glucosamine 1-phosphate => N-Acetyl-alpha-D-glucosamine 1-phosphate. Acetyl-CoA + alpha-D-Glucosamine 1-phosphate <=> CoA + N-Acetyl-alpha-D-glucosamine 1-phosphate (R05332, EC 2.3.1.157). Catalysed by bifunctional UDP-N-acetylglucosamine pyrophosphorylase / glucosamine-1-phosphate N-acetyltransferase: glmU (P8S53_11140).
Step 4: N-Acetyl-alpha-D-glucosamine 1-phosphate => UDP-N-acetyl-alpha-D-glucosamine. UTP + N-Acetyl-alpha-D-glucosamine 1-phosphate <=> Diphosphate + UDP-N-acetyl-alpha-D-glucosamine (R00416, EC 2.7.7.23). Catalysed by bifunctional UDP-N-acetylglucosamine pyrophosphorylase / glucosamine-1-phosphate N-acetyltransferase: glmU.
Step 5: UDP-N-acetyl-alpha-D-glucosamine => UDP-N-acetyl-3-(1-carboxyvinyl)-D-glucosamine. Phosphoenolpyruvate + UDP-N-acetyl-alpha-D-glucosamine <=> UDP-N-acetyl-3-(1-carboxyvinyl)-D-glucosamine + Orthophosphate (R00660, EC 2.5.1.7). Catalysed by UDP-N-acetylglucosamine 1-carboxyvinyltransferase: murA (P8S53_10950).
Step 6: UDP-N-acetyl-3-(1-carboxyvinyl)-D-glucosamine => UDP-N-acetylmuramate. UDP-N-acetylmuramate + NAD+ <=> UDP-N-acetyl-3-(1-carboxyvinyl)-D-glucosamine + NADH + H+ (R03191, EC 1.3.1.98). Catalysed by UDP-N-acetylmuramate dehydrogenase: murB (P8S53_14960). Alternatively: UDP-N-acetylmuramate + NADP+ <=> UDP-N-acetyl-3-(1-carboxyvinyl)-D-glucosamine + NADPH + H+ (R03192, EC 1.3.1.98). Catalysed by UDP-N-acetylmuramate dehydrogenase: murB.

UDP-Glc biosynthesis, Glc => UDP-Glc (module M00549, complete in this genome)
Step 1: alpha-D-Glucose => alpha-D-Glucose 6-phosphate. ATP + alpha-D-Glucose <=> ADP + alpha-D-Glucose 6-phosphate (R01786, EC 2.7.1.2). Catalysed by glucokinase: P8S53_07595.
Step 2: alpha-D-Glucose 6-phosphate <=> D-Glucose 1-phosphate. D-Glucose 1-phosphate <=> alpha-D-Glucose 6-phosphate (R00959, EC 5.4.2.2). Catalysed by phosphoglucomutase: P8S53_13200.
Step 3: D-Glucose 1-phosphate <=> UDP-glucose. UTP + D-Glucose 1-phosphate <=> Diphosphate + UDP-glucose (R00289, EC 2.7.7.9). Catalysed by UTP--glucose-1-phosphate uridylyltransferase: P8S53_07735, galU (P8S53_09645), P8S53_18025.

GDP-Man biosynthesis, Fru-6P => GDP-Man (module M01000, complete in this genome)
Step 1: D-Fructose 6-phosphate <=> D-Mannose 6-phosphate. D-Mannose 6-phosphate <=> D-Fructose 6-phosphate (R00772, EC 5.3.1.8). Catalysed by mannose-1-phosphate guanylyltransferase / mannose-6-phosphate isomerase: P8S53_02805.
Step 2: D-Mannose 6-phosphate <=> D-Mannose 1-phosphate (R01818, EC 5.4.2.8). Catalysed by phosphomannomutase: P8S53_02810.
Step 3: D-Mannose 1-phosphate <=> GDP-mannose. GTP + D-Mannose 1-phosphate <=> Diphosphate + GDP-mannose (R00885, EC 2.7.7.13). Catalysed by mannose-1-phosphate guanylyltransferase / mannose-6-phosphate isomerase: P8S53_02805.

UDP-GlcA/GalA biosynthesis, UDP-Glc => UDP-GlcA => UDP-GalA (module M00999, complete in this genome)
Step 1: UDP-glucose => UDP-glucuronate. UDP-glucose + H2O + 2 NAD+ <=> UDP-glucuronate + 2 NADH + 2 H+ (R00286, EC 1.1.1.22). Catalysed by UDPglucose 6-dehydrogenase: P8S53_05690.
Step 2: UDP-glucuronate <=> UDP-D-galacturonate (R01385, EC 5.1.3.6). Catalysed by UDP-glucuronate 4-epimerase: P8S53_05695.

Further reactions
1,6-Anhydro-N-acetyl-beta-muramate => N-Acetylmuramic acid 6-phosphate. ATP + 1,6-Anhydro-N-acetyl-beta-muramate + H2O <=> ADP + N-Acetylmuramic acid 6-phosphate (R12755, EC 2.7.1.170). Catalysed by anhydro-N-acetylmuramic acid kinase: P8S53_11895.
UDP-glucose <=> UDP-alpha-D-galactose (R00291, EC 5.1.3.2). Catalysed by UDP-glucose 4-epimerase: galE (P8S53_15640).
N-Acetyl-D-glucosamine 6-phosphate => D-Glucosamine 6-phosphate. N-Acetyl-D-glucosamine 6-phosphate + H2O <=> D-Glucosamine 6-phosphate + Acetate (R02059, EC 3.5.1.25). Catalysed by N-acetylglucosamine-6-phosphate deacetylase: P8S53_06375.
D-Glucosamine => D-Glucosamine 6-phosphate. ATP + D-Glucosamine <=> ADP + D-Glucosamine 6-phosphate (R01961, EC 2.7.1.8). Catalysed by glucosamine kinase: P8S53_06365.
Chitobiose => N-Acetyl-D-glucosamine. Chitobiose + H2O <=> 2 N-Acetyl-D-glucosamine (R00022, EC 3.2.1.52). Catalysed by beta-N-acetylhexosaminidase: nagZ (P8S53_08200).
N-Acetylmuramic acid 6-phosphate <=> N-Acetyl-D-glucosamine 6-phosphate. (R)-Lactate + N-Acetyl-D-glucosamine 6-phosphate <=> N-Acetylmuramic acid 6-phosphate + H2O (R08555, EC 4.2.1.126). Catalysed by N-acetylmuramic acid 6-phosphate etherase: P8S53_06335.
alpha-D-Glucose 6-phosphate <=> beta-D-Fructose 6-phosphate (R02740, EC 5.3.1.9). Catalysed by glucose-6-phosphate isomerase: pgi (P8S53_11015).
alpha-D-Glucose 6-phosphate <=> D-Fructose 6-phosphate (R13199, EC 5.3.1.9). Catalysed by glucose-6-phosphate isomerase: pgi.
D-Glucose 1-phosphate => dTDP-glucose. dTTP + D-Glucose 1-phosphate <=> Diphosphate + dTDP-glucose (R02328, EC 2.7.7.24). Catalysed by glucose-1-phosphate thymidylyltransferase: rfbA (P8S53_01090).
1,4-beta-D-Xylan => D-Xylose. D-Xylose + 1,4-beta-D-Xylan <=> 1,4-beta-D-Xylan + H2O (R01433, EC 3.2.1.37). Catalysed by xylan 1,4-beta-xylosidase: P8S53_17525, P8S53_19860.
Arabinan => L-Arabinose. Arabinan + H2O <=> Arabinan + L-Arabinose (R01762, EC 3.2.1.55). Catalysed by alpha-L-arabinofuranosidase: P8S53_17950.
D-Mannose => D-Mannose 6-phosphate. Protein N(pi)-phospho-L-histidine + D-Mannose <=> Protein histidine + D-Mannose 6-phosphate (R02630, EC 2.7.1.191). Catalysed by mannose PTS system EIIA component: P8S53_07540.
GDP-mannose <=> GDP-L-galactose (R00889, EC 5.1.3.18). Catalysed by GDP-D-mannose 3', 5'-epimerase: P8S53_02785.
GDP-mannose <=> GDP-L-gulose (R07672, EC 5.1.3.18). Catalysed by GDP-D-mannose 3', 5'-epimerase: P8S53_02785.
D-Fructose => D-Fructose 6-phosphate. ATP + D-Fructose <=> ADP + D-Fructose 6-phosphate (R00760, EC 2.7.1.4). Catalysed by fructokinase: P8S53_10160.

Modules complete in this genome
UDP-Glc biosynthesis, Glc => UDP-Glc (M00549)
UDP-GlcNAc biosynthesis, prokaryotes, Fru-6P => UDP-GlcNAc (M00909)
UDP-MurNAc biosynthesis, Fru-6P => UDP-MurNAc (M00995)
UDP-GlcA/GalA biosynthesis, UDP-Glc => UDP-GlcA => UDP-GalA (M00999)
GDP-Man biosynthesis, Fru-6P => GDP-Man (M01000)
